One subsystem of 343874.12 (emmamglass/ProbioticsAndWomensHealth), a genome-scale metabolic model of Empedobacter falsenii: 13 reactions and 10 genes.
The model file names no subsystems; reactions are grouped by the subsystem or pathway that their identifiers have in BiGG, VMH, KEGG or MetaCyc, so a group may be only a fragment of its pathway.
The model names genes by KEGG entries, such as eat:EAT1b_2867. These are probably homologs, not this organism's own genes.

- 10-Formyltetrahydrofolate + L-Methionyl-tRNA <=> H+ + Tetrahydrofolate + N-Formylmethionyl-tRNA in the cytosol. 10-Formyltetrahydrofolate:L-methionyl-tRNA N-formyltransferase (EC 2.1.2.9), encoded by eat:EAT1b_2867 or bbgw:UT28_C0001G0808 or efal:FH779_10125.
- Folate + 2 NADPH + 2 H+ <=> 2 NADP + Tetrahydrofolate in the cytosol. 5,6,7,8-Tetrahydrofolate:Nadp+ Oxidoreductase (EC 1.5.1.3), encoded by efal:FH779_14530.
- NADP + Tetrahydrofolate <=> NADPH + H+ + Dihydrofolate in the cytosol. 5,6,7,8-tetrahydrofolate:NADP+ oxidoreductase (EC 1.5.1.3), encoded by efal:FH779_14530.
- Dihydrofolate + NAD <=> NADH + H+ + Folate in the cytosol. Dihydrofolate:NAD+ oxidoreductase (EC 1.5.1.3), encoded by efal:FH779_14530.
- 2 NAD + Tetrahydrofolate <=> 2 NADH + 2 H+ + Folate in the cytosol. 5,6,7,8-Tetrahydrofolate:NAD+ oxidoreductase (EC 1.5.1.3), encoded by efal:FH779_14530.
- NADP + Dihydrofolate <=> NADPH + H+ + Folate in the cytosol. Dihydrofolate:NADP+ oxidoreductase (EC 1.5.1.3), encoded by efal:FH779_14530.
- NADH + H+ + Dihydrofolate <=> NAD + Tetrahydrofolate in the cytosol. 5,6,7,8-Tetrahydrofolate:NAD+ oxidoreductase (EC 1.5.1.3), encoded by efal:FH779_14530.
- 2 H+ + Tetrahydrofolate + N-Formyl-GAR <=> GAR + H2O + 5-10-Methenyltetrahydrofolate in the cytosol. N2-Formyl-N1-(5-phospho-D-ribosyl)glycinamide formyltransferase (EC 2.1.2.2), encoded by efal:FH779_11985 or efal:FH779_10995.
- H+ + 10-Formyltetrahydrofolate <=> H2O + 5-10-Methenyltetrahydrofolate in the cytosol. Methenyltetrahydrofolate Cyclohydrolase (EC 3.5.4.9), encoded by efal:FH779_00205 or boo:E2K80_11760.
- NADPH + 5-10-Methenyltetrahydrofolate <=> NADP + 5-10-Methylenetetrahydrofolate in the cytosol. Methylenetetrahydrofolate Dehydrogenase (Nadp+) (EC 1.5.1.5), encoded by efal:FH779_00205 or boo:E2K80_11760.
- NADH + H+ + 5-10-Methylenetetrahydrofolate <=> NAD + 5-Methyltetrahydrofolate in the cytosol. 5-Methyltetrahydrofolate:Nad+ Oxidoreductase (EC 1.5.1.20), encoded by efal:FH779_08495.
- NADPH + H+ + 5-10-Methylenetetrahydrofolate <=> NADP + 5-Methyltetrahydrofolate in the cytosol. 5,10-methylenetetrahydrofolate reductase (FADH)-(NADP) (EC 1.5.1.20), encoded by efal:FH779_08495.
- 5-Formyltetrahydrofolate + H+ => 5-10-Methenyltetrahydrofolate + H2O in the cytosol. RXN-6321 (EC 2.1.2.10), encoded by efal:FH779_13245.

Genes: eat:EAT1b_2867, bbgw:UT28_C0001G0808, efal:FH779_10125, efal:FH779_08495, efal:FH779_14530, efal:FH779_13245, efal:FH779_00205, boo:E2K80_11760, efal:FH779_11985, efal:FH779_10995

Subsystem: One carbon pool by folate